Path2Models BMID000000140964: Terpenoid backbone biosynthesis
Organism: Vitis vinifera
32 reactions and 44 genes.
The model assigns no subsystems; reactions are grouped by the KEGG pathway of their KEGG reaction, so a group may be only a fragment of its pathway. Arrows are two-way because the pipeline did not curate directions.

1. acetyl-CoA:acetoacetyl-CoA C-acetyltransferase (thioester-hydrolysing, carboxymethyl-forming), EC 2.3.3.10, 4.1.3.5
   H(+) + CoA + (3S)-3-hydroxy-3-methylglutaryl-CoA(5-) <=> acetoacetyl-CoA(4-) + H2O + acetyl-CoA(4-)  (intracellular)
   Genes: LOC100244379 or LOC100257525

2. Acetyl-CoA:acetyl-CoA C-acetyltransferase, EC 2.3.1.16, 2.3.1.9
   CoA + acetoacetyl-CoA(4-) <=> 2 acetyl-CoA(4-)  (intracellular)
   Genes: LOC100240809 or LOC100855181

3. 1-Deoxy-D-xylulose-5-phosphate pyruvate-lyase (carboxylating), EC 2.2.1.7
   H(+) + pyruvate + D-glyceraldehyde 3-phosphate <=> CO(2) + 1-deoxy-D-xylulose 5-phosphate(2-)  (intracellular)
   Genes: LOC100247834 or LOC100247834 or LOC100249323 or LOC100252520 or LOC100263394 or LOC100268079

4. ATP:(R)-5-diphosphomevalonate carboxy-lyase (adding ATP; isopentenyl-diphosphate-forming), EC 4.1.1.33
   H(+) + CO(2) + ADP + Isopentenyl diphosphate + phosphate <=> ATP + (R)-Mevalonate-5-diphosphate  (intracellular)
   Genes: LOC100251686

5. ATP:(R)-5-phosphomevalonate phosphotransferase, EC 2.7.4.2
   (R)-Mevalonate-5-diphosphate + ADP <=> H(+) + ATP + (R)-5-phosphonatomevalonate(3-)  (intracellular)
   Genes: LOC100242124

6. ATP:(R)-mevalonate 5-phosphotransferase, EC 2.7.1.36
   H(+) + (R)-5-phosphonatomevalonate(3-) + ADP <=> ATP + (R)-mevalonate  (intracellular)
   Genes: LOC100251148

7. (R)-Mevalonate:NADP+ oxidoreductase (CoA acylating), EC 1.1.1.34
   2 H(+) + (3S)-3-hydroxy-3-methylglutaryl-CoA(5-) + 2 NADPH <=> CoA + (R)-mevalonate + 2 NADP(+)  (intracellular)
   Genes: LOC100243051 or LOC100245191 or LOC100265082

8. (R)-Mevalonate:NAD+ oxidoreductase (CoA-acetylating), EC 1.1.1.88
   2 H(+) + 2 NADH(2-) + (3S)-3-hydroxy-3-methylglutaryl-CoA(5-) <=> CoA + (R)-mevalonate + 2 NAD(+)  (intracellular)
   Genes: LOC100243051 or LOC100245191 or LOC100265082

9. R08210, EC 1.17.1.2
   Dimethylallyl diphosphate + H2O + NAD(+) <=> H(+) + NADH(2-) + 1-hydroxy-2-methyl-2-(E)-butenyl 4-diphosphate  (intracellular)
   Genes: LOC100267479

10. (E)-4-hydroxy-3-methylbut-2-en-1-yl-diphosphate:oxidized ferredoxin oxidoreductase (hydrating), EC 1.17.7.1
   H(+) + 2-C-methyl-D-erythritol 2,4-cyclic diphosphate(2-) + 2 reduced ferredoxin <=> 2 oxidized ferredoxin + H2O + 1-hydroxy-2-methyl-2-(E)-butenyl 4-diphosphate  (intracellular)
   Genes: LOC100257071

11. dimethyallyl diphosphate:NADP+ oxidoreductase, EC 1.17.1.2
   Dimethylallyl diphosphate + H2O + NADP(+) <=> H(+) + NADPH + 1-hydroxy-2-methyl-2-(E)-butenyl 4-diphosphate  (intracellular)
   Genes: LOC100267479

12. isopentenyl-diphosphate:NAD(P)+ oxidoreductase, EC 1.17.1.2
   H2O + NADP(+) + Isopentenyl diphosphate <=> H(+) + NADPH + 1-hydroxy-2-methyl-2-(E)-butenyl 4-diphosphate  (intracellular)
   Genes: LOC100267479

13. isopentenyl-diphosphate:NAD+ oxidoreductase, EC 1.17.1.2
   H2O + NAD(+) + Isopentenyl diphosphate <=> H(+) + NADH(2-) + 1-hydroxy-2-methyl-2-(E)-butenyl 4-diphosphate  (intracellular)
   Genes: LOC100267479

14. 1-Deoxy-D-xylulose-5-phosphate isomeroreductase, EC 1.1.1.267
   H(+) + NADPH + 1-deoxy-D-xylulose 5-phosphate(2-) <=> 2-C-methyl-D-erythritol 4-phosphate(2-) + NADP(+)  (intracellular)
   Genes: LOC100248516

15. CTP: 2-C-Methyl-D-erythritol 4-phosphate cytidylyltransferase, EC 2.7.7.60
   H(+) + diphosphate(3-) + 4-CDP-2-C-methyl-D-erythritol(2-) <=> H(+) + 2-C-methyl-D-erythritol 4-phosphate(2-) + CTP(3-)  (intracellular)
   Genes: LOC100247263

16. CTP:2-trans,6-trans-farnesol O-phosphotransferase, EC 2.7.1.-
   H(+) + H(+) + CDP + 2-trans,-6-trans-farnesyl monophosphate <=> (2E,6E)-farnesol + CTP(3-)  (intracellular)
   Genes: LOC100265588

17. 2-trans,6-trans-farnesol:NADP+ 1-oxidoreductase, EC 1.1.1.216
   H(+) + (2E,6E)-farnesal + NADPH <=> (2E,6E)-farnesol + NADP(+)  (intracellular)
   Genes: LOC100266013

18. geranylgeranyl reductase, EC 1.3.1.83
   H(+) + Geranylgeranyl diphosphate + 3 NADPH <=> 3 NADP(+) + Phytyl diphosphate  (intracellular)
   Genes: LOC100243277 or LOC100253115

19. ATP:4-(Cytidine 5'-diphospho)-2-C-methyl-D-erythritol 2-phosphotransferase, EC 2.7.1.148
   H(+) + 4-CDP-2-C-methyl-D-erythritol 2-phosphate + ADP <=> 4-CDP-2-C-methyl-D-erythritol(2-) + ATP  (intracellular)
   Genes: LOC100261596

20. 2-Phospho-4-(cytidine 5'-diphospho)-2-C-methyl-D-erythritol CMP-lyase (cyclizing), EC 4.6.1.12
   4-CDP-2-C-methyl-D-erythritol 2-phosphate <=> 2-C-methyl-D-erythritol 2,4-cyclic diphosphate(2-) + CMP  (intracellular)
   Genes: LOC100250076

21. Isopentenyl-diphosphate delta3-delta2-isomerase, EC 5.3.3.2
   Dimethylallyl diphosphate <=> Isopentenyl diphosphate  (intracellular)
   Genes: LOC100241072

22. GPPSYN-RXN, EC 2.5.1.1, 2.5.1.10, 2.5.1.29
   Dimethylallyl diphosphate + Isopentenyl diphosphate <=> Geranyl diphosphate + diphosphate(3-)  (intracellular)
   Genes: LOC100232946 or LOC100232975 or LOC100257234 or LOC100257359 or LOC100259617 or LOC100266842 or LOC100855133

23. Geranyl-diphosphate:isopentenyl-diphosphate geranyltrans-transferase, EC 2.5.1.1, 2.5.1.10, 2.5.1.29
   Geranyl diphosphate + Isopentenyl diphosphate <=> diphosphate(3-) + Farnesyl diphosphate  (intracellular)
   Genes: LOC100232975 or LOC100257234 or LOC100257359 or LOC100259617 or LOC100266842 or LOC100855133

24. trans,trans-Farnesyl-diphosphate:isopentenyl-diphosphate farnesyltranstransferase, EC 2.5.1.29
   Farnesyl diphosphate + Isopentenyl diphosphate <=> diphosphate(3-) + Geranylgeranyl diphosphate  (intracellular)
   Genes: LOC100257234 or LOC100257359 or LOC100259617 or LOC100266842 or LOC100855133

25. geranylgeranyl-diphosphate:isopentenyl-diphosphate transtransferase (adding 5 isopentenyl units), EC 2.5.1.85
   H(+) + Geranylgeranyl diphosphate + 5 Isopentenyl diphosphate <=> 5 diphosphate(3-) + Solanesyl diphosphate  (intracellular)
   Genes: LOC100246988

26. geranyl-diphosphate:isopentenyl-diphosphate transtransferase (adding 7 isopentenyl units), EC 2.5.1.84
   H(+) + Geranyl diphosphate + 7 Isopentenyl diphosphate <=> 7 diphosphate(3-) + Solanesyl diphosphate  (intracellular)
   Genes: LOC100246988

27. (2E,6E)-farnesyl-diphosphate:isopentenyl-diphosphate cistransferase (adding 10-55 isopentenyl units), EC 2.5.1.87
   Farnesyl diphosphate + Isopentenyl diphosphate <=> diphosphate(3-) + Dehydrodolichol diphosphate  (intracellular)
   Genes: LOC100244987 or LOC100251570 or LOC100852815

28. farnesyl-diphosphate:protein-cysteine farnesyltransferase, EC 2.5.1.58
   Farnesyl diphosphate + Protein-cysteine <=> diphosphate(3-) + S-Farnesyl protein  (intracellular)
   Genes: LOC100247502 or LOC100266301

29. CAAX protease, EC 3.4.22.-, 3.4.24.84
   H2O + S-Farnesyl protein <=> a peptide + Protein C-terminal S-farnesyl-L-cysteine  (intracellular)
   Genes: LOC100247667 or LOC100253429

30. S-Adenosyl-L-methionine:protein-C-terminal-S-farnesyl-L-cysteine O-methyltransferase, EC 2.1.1.100
   S-adenosyl-L-homocysteine + Protein C-terminal S-farnesyl-L-cysteine methyl ester <=> S-adenosyl-L-methionine + Protein C-terminal S-farnesyl-L-cysteine  (intracellular)
   Genes: LOC100241181

31. prenylcycteine methylesterase, EC 3.1.1.-
   H2O + Protein C-terminal S-farnesyl-L-cysteine methyl ester <=> methanol + Protein C-terminal S-farnesyl-L-cysteine  (intracellular)
   Genes: LOC100263542

32. S-(2E,6E)-farnesyl-L-cysteine oxidase, EC 1.8.3.5, 1.8.3.6
   H2O + dioxygen + S-(2E,6E)-farnesyl-L-cysteine <=> (2E,6E)-farnesal + hydrogen peroxide + L-cysteine zwitterion  (intracellular)
   Genes: LOC100268071

Genes: LOC100240809, LOC100855181, LOC100244379, LOC100257525, LOC100247834, LOC100249323, LOC100252520, LOC100263394, LOC100268079, LOC100248516, LOC100247263, LOC100261596, LOC100250076, LOC100257071, LOC100251148, LOC100243051, LOC100245191, LOC100265082, LOC100267479, LOC100241072, LOC100251686, LOC100242124, LOC100232946, LOC100232975, LOC100257234, LOC100257359, LOC100259617, LOC100266842, LOC100855133, LOC100243277, LOC100253115, LOC100244987, LOC100251570, LOC100852815, LOC100246988, LOC100247502, LOC100266301, LOC100247667, LOC100253429, LOC100241181, LOC100263542, LOC100268071, LOC100266013, LOC100265588